Organism: Aurantiacibacter luteus. Proteins placed by automatic annotation (unreviewed entries).

Member: glucose-6-phosphate isomerase (EC 5.3.1.9). Genes: pgi (AAW00_02590, A0A0G9MXR6)
  alpha-D-glucose 6-phosphate = beta-D-fructose 6-phosphate [RHEA:11816]
Member: triose-phosphate isomerase (EC 5.3.1.1). Genes: tpiA (AAW00_03325, A0A0G9MXK6)
  D-glyceraldehyde 3-phosphate = dihydroxyacetone phosphate [RHEA:18585]
Member: phosphoenolpyruvate carboxykinase (ATP) (EC 4.1.1.49). Genes: pckA (AAW00_01500, A0A0G9N0X8)
  oxaloacetate + ATP = phosphoenolpyruvate + ADP + CO2 [RHEA:18617]

Pathway: gluconeogenesis (carbohydrate biosynthesis) in Aurantiacibacter luteus.
